# AA31G00127 targets

Organism: Aethionema arabicum
Source: PlantRegMap
Method: promoter scan with the factor's binding motif, no further support

Genes with the motif in their promoter (486):
AA54G00061, AA131G00036, AA60G00153, AA26G00444, AA12G00107, AA125G00013, AA54G00356, AA61G00628, AA136G00004, AA215G00010, AA53G01028, AA26G00002, AA33G00179, AA66G00012, AA26G00055, AA9G00024, AA55G00044, AA46G00213, AA21G00565, AA66G00023, AA32G00911, AA39G00373, AA53G01133, AA61G00155, AA84G00023,
AA9G00175, AA10G00349, AA75G00001, AA39G00773, AA44G00605, AA78G00028, AA1G00125, AA196G00004, AA262G00001, AA41G00039, AA32G00626, AA30G00165, AA61G00189, AA140G00009, AA53G00191, AA40G00326, AA5G00059, AA42G00043, AA44G00074, AA87G00075, AA53G01257, AA145G00001, AA53G00318, AA168G00022, AA231G00004,
AA32G01163, AA32G01131, AA54G00223, AA4G00098, AA254G00008, AA57G00394, AA61G00589, AA53G00440, AA18G00039, AA53G01027, AA46G00096, AA2019G00001, AA8G00143, AA11G00031, AA65G00006, AA40G00207, AA531G00001, AA36G00039, AA19G00436, AA5G00204, AA15G00034, AA93G00064, AA29G00155, AA44G00318, AA6G00120,
AA33G00258, AA53G00017, AA31G00501, AA116G00016, AA21G00566, AA372G00001, AA57G00083, AA26G00745, AA15G00130, AA40G00623, AA42G00019, AA54G00240, AA8G00065, AA44G00406, AA75G00011, AA31G00455, AA21G00038, AA40G00266, AA30G00297, AA20G00019, AA15G00161, AA33G00012, AA44G00024, AA74G00009, AA44G00310,
AA312G00006, AA93G00194, AA21G00112, AA65G00349, AA14G00052, AA32G00121, AA430G00003, AA13G00055, AA54G00093, AA77G00015, AA18G00134, AA57G00456, AA53G00190, AA21G00498, AA888G00002, AA3G00234, AA53G01312, AA3G00032, AA13G00028, AA39G00813, AA4G00235, AA102G00228, AA5G00264, AA93G00121, AA31G00610,
AA26G00706, AA127G00016, AA25G00070, AA46G00119, AA2G00161, AA53G00192, AA20G00012, AA28G00001, AA148G00008, AA24G00011, AA63G00046, AA60G00254, AA7G00075, AA40G00611, AA21G00263, AA742G00003, AA53G01194, AA27G00022, AA32G00475, AA61G00385, AA118G00057, AA215G00009, AA40G00670, AA93G00127, AA60G00098,
AA32G01126, AA30G00191, AA33G00125, AA26G00358, AA85G00015, AA53G00514, AA31G00139, AA11G00042, AA347G00011, AA14G00094, AA184G00003, AA39G00331, AA3G00250, AA32G00265, AA25G00114, AA2G00034, AA46G00130, AA31G00881, AA55G00037, AA31G00479, AA8G00002, AA102G00188, AA26G00243, AA33G00319, AA32G00636,
AA63G00011, AA10G00364, AA123G00084, AA12G00206, AA53G00193, AA186G00003, AA15G00268, AA615G00001, AA55G00053, AA184G00004, AA96G00011, AA40G00652, AA11G00030, AA26G00671, AA40G00601, AA21G00288, AA224G00004, AA61G00467, AA81G00048, AA30G00378, AA102G00221, AA3G00015, AA60G00075, AA57G00300, AA337G00006,
AA4G00196, AA8G00142, AA200G00005, AA15G00180, AA44G00689, AA87G00166, AA21G00114, AA53G01315, AA32G00251, AA368G00003, AA39G00195, AA53G01316, AA40G00587, AA63G00010, AA44G00539, AA53G01078, AA18G00075, AA102G00023, AA150G00001, AA3G00014, AA32G00181, AA26G00359, AA53G00926, AA31G00163, AA39G00756,
AA2G00070, AA44G00076, AA6G00141, AA16G00007, AA32G00792, AA33G00139, AA9G00031, AA5G00040, AA32G01007, AA8G00048, AA61G00394, AA10G00393, AA127G00015, AA53G00576, AA53G01192, AA19G00441, AA32G00107, AA7G00066, AA87G00099, AA10G00473, AA102G00250, AA44G00698, AA32G00654, AA6G00332, AA65G00333,
AA102G00063, AA2G00148, AA683G00001, AA44G00242, AA48G00003, AA21G00423, AA279G00006, AA570G00002, AA73G00017, AA9G00085, AA21G00111, AA37G00121, AA39G00217, AA311G00004, AA53G01081, AA16G00070, AA21G00098, AA5G00001, AA53G01431, AA13G00104, AA123G00161, AA26G00371, AA56G00078, AA44G00653, AA17G00045,
AA9G00032, AA53G01191, AA77G00008, AA168G00034, AA32G00393, AA32G01074, AA53G01193, AA53G00515, AA32G00408, AA34G00006, AA1332G00001, AA37G00011, AA102G00211, AA17G00055, AA31G00140, AA43G00124, AA57G00208, AA39G00707, AA39G00491, AA44G00250, AA9G00193, AA53G01294, AA181G00002, AA1G00172, AA28G00035,
AA57G00487, AA31G00142, AA61G00645, AA37G00116, AA1G00049, AA77G00009, AA32G00933, AA32G00870, AA50G00032, AA39G00107, AA44G00075, AA41G00034, AA93G00117, AA21G00386, AA39G00386, AA40G00635, AA21G00057, AA65G00221, AA27G00029, AA89G00039, AA61G00315, AA96G00087, AA93G00107, AA6G00009, AA53G01338,
AA185G00004, AA135G00013, AA31G00141, AA53G00927, AA19G00159, AA60G00096, AA31G00639, AA113G00015, AA65G00290, AA32G01096, AA18G00096, AA63G00027, AA40G00331, AA61G00154, AA133G00014, AA163G00010, AA30G00139, AA39G00422, AA61G00659, AA39G00139, AA53G00236, AA123G00147, AA20G00070, AA102G00101, AA18G00038,
AA31G00596, AA89G00035, AA44G00175, AA30G00101, AA264G00006, AA31G00885, AA123G00021, AA6G00140, AA92G00001, AA26G00003, AA26G00180, AA5G00170, AA53G01195, AA53G00422, AA54G00110, AA53G01373, AA31G00183, AA93G00106, AA49G00040, AA21G00388, AA65G00093, AA33G00079, AA7G00031, AA9G00196, AA11G00106,
AA22G00083, AA31G00048, AA32G00173, AA96G00064, AA10G00348, AA31G00867, AA78G00011, AA44G00650, AA61G00181, AA32G01168, AA26G00044, AA12G00143, AA145G00011, AA89G00036, AA8G00338, AA4G00040, AA26G00323, AA57G00066, AA31G00195, AA53G01285, AA23G00089, AA228G00018, AA38G00002, AA26G00673, AA118G00054,
AA57G00209, AA37G00151, AA30G00293, AA10G00465, AA44G00077, AA39G00476, AA26G00499, AA17G00056, AA3G00118, AA109G00007, AA21G00255, AA16G00134, AA32G00197, AA1G00025, AA26G00642, AA29G00212, AA44G00513, AA186G00006, AA31G00315, AA61G00011, AA39G00214, AA21G00499, AA53G01196, AA9G00131, AA8G00066,
AA16G00006, AA19G00249, AA87G00349, AA17G00066, AA26G00245, AA646G00001, AA32G01162, AA21G00462, AA57G00506, AA83G00016, AA53G01433, AA15G00073, AA60G00196, AA10G00464, AA40G00549, AA25G00034, AA814G00001, AA32G00893, AA129G00005, AA57G00040, AA6G00157, AA96G00093, AA40G00595, AA9G00197, AA44G00312,
AA54G00272, AA9G00186, AA123G00109, AA29G00070, AA386G00002, AA65G00078, AA104G00013, AA9G00183, AA5G00286, AA139G00002, AA1976G00001, AA89G00034, AA179G00003, AA44G00603, AA93G00060, AA31G00533, AA65G00169, AA5G00147, AA30G00278, AA345G00003, AA32G00221, AA89G00041, AA18G00138, AA57G00319, AA298G00001,
AA53G00753, AA771G00003, AA60G00183, AA93G00075, AA64G00022, AA16G00112, AA93G00262, AA14G00093, AA53G01048, AA87G00098, AA328G00001
